Organism: Parasedimentitalea marina W43, genome GCF_004006175.1 (Alphaproteobacteria); 7 of 13 orthologous groups of one pathway present.

- PanB, Ketopantoate hydroxymethyltransferase (COG0413; EC 2.1.2.11): EBB79_RS00095 (WP_127746884.1, 280 aa)
  (6R)-5,10-methylene-5,6,7,8-tetrahydrofolate + 3-methyl-2-oxobutanoate + H2O = 2-dehydropantoate + (6S)-5,6,7,8-tetrahydrofolate
- PanE, Ketopantoate reductase (COG1893; EC 1.1.1.169): EBB79_RS09010 (WP_127748592.1, 311 aa), EBB79_RS20965 (WP_127750755.1, 326 aa)
  (R)-pantoate + NADP(+) = 2-dehydropantoate + NADPH + H(+)
- GadA, Aspartate 1-decarboxylase (COG0076; EC 4.1.1.11): EBB79_RS00445 (WP_127746949.1, 470 aa), EBB79_RS13525 (WP_238704907.1, 477 aa), EBB79_RS19080 (WP_127750405.1, 458 aa)
  L-aspartate + H(+) = beta-alanine + CO2
- PanC, Pantothenate synthetase (pantoate--beta-alanine ligase, AMP-forming) (COG0414; EC 6.3.2.1): EBB79_RS00100 (WP_127746885.1, 285 aa)
  (R)-pantoate + beta-alanine + ATP = (R)-pantothenate + AMP + diphosphate + H(+)
- CoaBC, Phosphopantothenoylcysteine synthetase (COG0452; EC 4.1.1.36;EC 6.3.2.5): EBB79_RS17460 (WP_127750117.1, 398 aa)
  N-[(R)-4-phosphopantothenoyl]-L-cysteine + H(+) = (R)-4'-phosphopantetheine + CO2; (R)-4'-phosphopantothenate + L-cysteine + CTP = N-[(R)-4-phosphopantothenoyl]-L-cysteine + CMP + diphosphate + H(+)
- CoaD, Phosphopantetheine adenylyltransferase (COG0669; EC 2.7.7.3): EBB79_RS15060 (WP_127749652.1, 164 aa)
  (R)-4'-phosphopantetheine + ATP + H(+) = 3'-dephospho-CoA + diphosphate
- CoaE, Dephospho-CoA kinase (COG0237; EC 2.7.1.24): EBB79_RS20425 (WP_127750656.1, 197 aa)
  3'-dephospho-CoA + ATP = ADP + CoA + H(+)
Not found in this genome: PanD (COG0853), aPPS (COG1701), CoaA (COG1072), PanK (COG5146), PoK (COG1829), CAB4 (COG1019)

Pathway or system: Pantothenate/CoA biosynthesis.
